KDO(2)-lipid A biosynthesis in Epibacterium ulvae

Class: Glycolipid biosynthesis. Proteins placed by automatic annotation (unreviewed entries).

Other members. Genes: acpP (SAMN04488118_11264, A0A1G5RC34)
